EMBL GEMs Francisella tularensis subsp tularensis SCHU S4: Glycolysis / Gluconeogenesis
Organism: Francisella tularensis subsp tularensis SCHU S4
19 reactions and 20 genes.
The model file names no subsystems; reactions are grouped by the subsystem or pathway that their identifiers have in BiGG, VMH, KEGG or MetaCyc, so a group may be only a fragment of its pathway.

1. Enolase (ENO), EC 4.2.1.11
   D-Glycerate 2-phosphate ⇌ H2O + Phosphoenolpyruvate  (cytosol)
   Genes: YP_169724.1

2. Pyruvate kinase (PYK), EC 2.7.1.40
   ADP + H+ + Phosphoenolpyruvate → ATP + Pyruvate  (cytosol)
   Genes: YP_170315.1 or YP_170326.1

3. L-lactate dehydrogenase (LDH_L), EC 1.1.1.27
   L-Lactate + Nicotinamide adenine dinucleotide ⇌ H+ + Nicotinamide adenine dinucleotide - reduced + Pyruvate  (cytosol)

4. Pyruvate dehydrogenase (PDH), EC 2.3.1.12
   Coenzyme A + Nicotinamide adenine dinucleotide + Pyruvate → Acetyl-CoA + CO2 + Nicotinamide adenine dinucleotide - reduced  (cytosol)
   Genes: YP_170418.1 and YP_170419.1 and YP_170420.1

5. Fructose-bisphosphate aldolase (FBA), EC 4.1.2.13
   D-Fructose 1,6-bisphosphate ⇌ Dihydroxyacetone phosphate + Glyceraldehyde 3-phosphate  (cytosol)
   Genes: YP_170314.1

6. Triose-phosphate isomerase (TPI), EC 5.3.1.1
   Dihydroxyacetone phosphate ⇌ Glyceraldehyde 3-phosphate  (cytosol)
   Genes: YP_169155.1

7. Glyceraldehyde-3-phosphate dehydrogenase (GAPD), EC 1.2.1.59
   Glyceraldehyde 3-phosphate + Nicotinamide adenine dinucleotide + Phosphate ⇌ 3-Phospho-D-glyceroyl phosphate + H+ + Nicotinamide adenine dinucleotide - reduced  (cytosol)
   Genes: YP_170317.1

8. Phosphoglycerate kinase (PGK), EC 2.7.2.3
   3-Phospho-D-glycerate + ATP ⇌ 3-Phospho-D-glyceroyl phosphate + ADP  (cytosol)
   Genes: YP_169155.1 or YP_170316.1

9. Fructose-bisphosphatase (FBP), EC 3.1.3.11
   D-Fructose 1,6-bisphosphate + H2O → D-Fructose 6-phosphate + Phosphate  (cytosol)
   Genes: YP_170544.1

10. Glucose 6 phosphate isomerase (G6PI3), EC 5.3.1.9
   Beta D glucose 6 phosphate ⇌ D-Fructose 6-phosphate  (cytosol)

11. Glucose-6-phosphate isomerase (PGI), EC 5.3.1.9
   D-Glucose 6-phosphate ⇌ D-Fructose 6-phosphate  (cytosol)
   Genes: YP_170268.1

12. Phosphoglycerate mutase (PGM), EC 5.4.2.12
   D-Glycerate 2-phosphate ⇌ 3-Phospho-D-glycerate  (cytosol)
   Genes: YP_170281.1 or YP_170510.1

13. Glucose-6-phosphate phosphatase (G6PP), EC 3.1.3.9
   D-Glucose 6-phosphate + H2O → D-Glucose + Phosphate  (cytosol)
   Genes: YP_170172.1

14. Hexokinase (D-glucose:ATP) (HEX1), EC 2.7.1.2
   ATP + D-Glucose → ADP + D-Glucose 6-phosphate + H+  (cytosol)
   Genes: YP_169926.1 or YP_170250.1

15. 1,4-alpha-glucan branching enzyme (glycogen -> bglycogen) (GLBRAN2), EC 2.4.1.18
   Glycogen → Branching glycogen  (cytosol)
   Genes: YP_169458.1

16. Glycogen phosphorylase (GLCP2), EC 2.4.1.1
   Branching glycogen + Phosphate → D-Glucose 1-phosphate  (cytosol)
   Genes: YP_169461.1

17. Glucose-1-phosphate adenylyltransferase (GLGC), EC 2.7.7.27
   ATP + D-Glucose 1-phosphate + H+ → ADPglucose + Diphosphate  (cytosol)

18. Glycogen synthase (ADPGlc) (GLCS1), EC 2.4.1.21
   ADPglucose → ADP + Glycogen + H+  (cytosol)
   Genes: YP_169460.1

19. Glycogen phosphorylase (GLCP)
   Glycogen + Phosphate → D-Glucose 1-phosphate  (cytosol)
   Genes: YP_169458.1 or YP_169461.1

Genes: YP_169724.1, YP_170314.1, YP_170544.1, YP_170172.1, YP_170317.1, YP_169458.1, YP_169461.1, YP_169460.1, YP_169926.1, YP_170250.1, YP_170418.1, YP_170419.1, YP_170420.1, YP_170268.1, YP_169155.1, YP_170316.1, YP_170281.1, YP_170510.1, YP_170315.1, YP_170326.1